Gluconeogenesis in Coprothermobacter proteolyticus DSM 5265

Genome GCF_000020945.1 (Other_Bacteria); 3 of 6 orthologous groups present.

- PpsA, Phosphoenolpyruvate synthase/pyruvate phosphate dikinase (COG0574; EC 2.7.9.1;EC 2.7.9.2): COPRO5265_RS02285 (WP_012544535.1, 888 aa)
  pyruvate + phosphate + ATP = phosphoenolpyruvate + AMP + diphosphate + H(+); pyruvate + ATP + H2O = phosphoenolpyruvate + AMP + phosphate + 2 H(+)
- PckA, Phosphoenolpyruvate carboxykinase, ATP-dependent (COG1866; EC 4.1.1.49): COPRO5265_RS01280 (WP_012543974.1, 490 aa)
  oxaloacetate + ATP = phosphoenolpyruvate + ADP + CO2
- SuhB, Archaeal fructose-1,6-bisphosphatase (COG0483; EC 3.1.3.11): COPRO5265_RS02335 (WP_143708089.1, 255 aa), COPRO5265_RS04940 (WP_236608189.1, 267 aa)
  beta-D-fructose 1,6-bisphosphate + H2O = beta-D-fructose 6-phosphate + phosphate
Not found in this genome: PckG (COG1274), Fbp (COG0158), FbpC (COG3855)
